Organism: Dioscorea dumetorum
Source: MapMan bin assignment (PLAZA 5.0)

Subgroup 1 (90):
DDU643G0147, DDU509G0045, DDU590G0018, DDU433G0008, DDU539G0052, DDU330G0021, DDU475G0018, DDU588G0002, DDU689G0197, DDU444G0083, DDU040G0012, DDU236G0005, DDU613G0169, DDU430G0071, DDU358G0024, DDU160G0007, DDU213G0006, DDU482G0072, DDU486G0104, DDU637G0041, DDU366G0022, DDU039G0004, DDU660G0003, DDU407G0030, DDU512G0131,
DDU544G0021, DDU744G0011, DDU115G0011, DDU607G0013, DDU041G0002, DDU002G0153, DDU590G0013, DDU556G0762, DDU606G0098, DDU274G0563, DDU303G0004, DDU834G0013, DDU556G1136, DDU550G0648, DDU521G0157, DDU002G0552, DDU002G0254, DDU012G0002, DDU494G0005, DDU389G0014, DDU102G0234, DDU524G0376, DDU204G0003, DDU256G0618, DDU482G0010,
DDU256G0625, DDU693G0435, DDU102G0262, DDU556G1123, DDU634G0019, DDU272G0511, DDU611G0032, DDU204G0010, DDU500G0346, DDU423G0032, DDU017G0023, DDU049G0270, DDU049G0091, DDU358G0021, DDU017G0020, DDU556G0996, DDU051G0023, DDU477G0145, DDU468G0018, DDU256G0057, DDU643G0038, DDU211G0010, DDU467G0001, DDU158G0010, DDU801G0274,
DDU613G0293, DDU405G0014, DDU509G0040, DDU500G0205, DDU588G0018, DDU052G0006, DDU206G0013, DDU609G0010, DDU689G0179, DDU693G0326, DDU508G0007, DDU407G0297, DDU822G0010, DDU274G0195, DDU509G0080

Subgroup 2 (48):
DDU002G0051, DDU002G0092, DDU002G0265, DDU002G0543, DDU022G0038, DDU049G0019, DDU049G0174, DDU059G0079, DDU088G0063, DDU102G0269, DDU205G0043, DDU228G0003, DDU246G0004, DDU256G0597, DDU270G0007, DDU273G0191, DDU273G0359, DDU274G0191, DDU314G0018, DDU314G0120, DDU376G0007, DDU469G0047, DDU469G0178, DDU469G0382, DDU500G0132,
DDU506G0345, DDU521G0440, DDU539G0095, DDU550G0858, DDU556G0108, DDU556G0957, DDU579G0004, DDU580G0015, DDU598G0004, DDU613G0745, DDU643G0014, DDU679G0016, DDU689G0366, DDU693G0883, DDU701G0008, DDU736G0001, DDU736G0002, DDU736G0015, DDU736G0028, DDU844G0005, DDU860G0007, DDU879G0337, DDU879G0449

Subgroup 3 (31):
DDU009G0077, DDU049G0367, DDU059G0321, DDU222G0033, DDU256G0152, DDU256G0552, DDU273G0055, DDU274G0416, DDU274G0575, DDU407G0355, DDU430G0124, DDU477G0189, DDU500G0074, DDU500G0199, DDU500G0429, DDU506G0270, DDU526G0031, DDU550G0109, DDU565G0310, DDU613G0106, DDU739G0124, DDU784G0011, DDU786G0001, DDU801G0081, DDU812G0013,
DDU816G0009, DDU827G0003, DDU845G0002, DDU852G0008, DDU879G0020, DDU911G0019

Subgroup 4 (3):
DDU469G0010, DDU739G0459, DDU879G0024

Subgroup 5 (2):
DDU556G0553, DDU556G0590

MapMan bin: RNA biosynthesis > transcriptional regulation > AP2/ERF  transcription factor superfamily
Identifier: 15.5.7
Parent bin: RNA biosynthesis > transcriptional regulation
Child terms with annotated genes: RNA biosynthesis > transcriptional regulation > AP2/ERF  transcription factor superfamily > transcription factor (ERF) (90); RNA biosynthesis > transcriptional regulation > AP2/ERF  transcription factor superfamily > transcription factor (DREB) (48); RNA biosynthesis > transcriptional regulation > AP2/ERF  transcription factor superfamily > transcription factor (AP2) (31); RNA biosynthesis > transcriptional regulation > AP2/ERF  transcription factor superfamily > transcription factor (APD1) (3); RNA biosynthesis > transcriptional regulation > AP2/ERF  transcription factor superfamily > transcription factor (AP2-RAV) (2)
